Polypeptide chain elongation in Corynebacterium glaucum

Class: Protein biosynthesis. Proteins placed by automatic annotation (unreviewed entries).

Other members. Genes: efp (CGLAU_06895, A0A1Q2HWW2)
